A KEGG organism pathway
Organism: Erysipelothrix piscisicarius (Prokaryotes > Bacteria > other Bacillota > Erysipelothrix)
Genes are placed on KEGG's reference pathway by orthology. The organism may not use every step.

## Genes
* secY (EEI45_04325): preprotein translocase subunit SecY [K03076]
* secE (EEI45_02540): preprotein translocase subunit SecE [K03073]
* secG (EEI45_01070): preprotein translocase subunit SecG [K03075]
* secA (EEI45_02405): preprotein translocase subunit SecA [K03070; EC 7.4.2.8]
* EEI45_07250: signal recognition particle protein [K03106; EC 3.6.5.4]
* ftsY (EEI45_05545): signal recognition particle-docking protein FtsY [K03110]
* lepB (EEI45_07240): signal peptidase I [K03100; EC 3.4.21.89]
* lspA (EEI45_04620): signal peptidase II [K03101; EC 3.4.23.36]

Name of this pathway: Protein export - Erysipelothrix piscisicarius
KEGG pathway eri03060
Class: Genetic Information Processing > Folding, sorting and degradation
